Galactose metabolism in Phaeobacter italicus

Class: Carbohydrate metabolism. Proteins placed by automatic annotation (unreviewed entries).

Member: UDP-glucose 4-epimerase (EC 5.1.3.2). Genes: galE (NIT7321_03636, A0A0H5D6P2)
  UDP-alpha-D-glucose = UDP-alpha-D-galactose [RHEA:22168]
